Pathway: Cyanoamino acid metabolism - Blautia luti
KEGG pathway blui00460
Organism: Blautia luti (Prokaryotes > Bacteria > Clostridia > Blautia)
Projected from a reference pathway through KEGG orthologs, so not all of it need apply to this organism.
Only part of this genome's gene assignments is listed here.
Class: Metabolism > Metabolism of other amino acids

[Reactions]
* L-Aspartate => L-Asparagine. ATP + L-Aspartate + Ammonia <=> AMP + Diphosphate + L-Asparagine (R00483, EC 6.3.1.1). Catalysed by aspartate--ammonia ligase: asnA (Blut17040_27900).
* Dhurrin => (S)-4-Hydroxymandelonitrile. Dhurrin + H2O <=> (S)-4-Hydroxymandelonitrile + beta-D-Glucose (R10035, EC 3.2.1.21). Catalysed by beta-glucosidase: Blut17040_07640, Blut17040_28520, Blut17040_29700.
* Glycine <=> L-Serine. 5,10-Methylenetetrahydrofolate + Glycine + H2O <=> Tetrahydrofolate + L-Serine (R00945, EC 2.1.2.1). Catalysed by glycine hydroxymethyltransferase: glyA (Blut17040_07400).
* Prunasin => Mandelonitrile. Prunasin + H2O <=> Mandelonitrile + D-Glucose (R02558, EC 3.2.1.21). Catalysed by beta-glucosidase: Blut17040_07640, Blut17040_28520, Blut17040_29700.
* Amygdalin => Prunasin. Prunasin + D-Glucose <=> Amygdalin + H2O (R02985, EC 3.2.1.21). Catalysed by beta-glucosidase: Blut17040_07640, Blut17040_28520, Blut17040_29700.
* Lotaustralin => (2R)-2-Hydroxy-2-methylbutanenitrile. Lotaustralin + H2O <=> (2R)-2-Hydroxy-2-methylbutanenitrile + beta-D-Glucose (R10039, EC 3.2.1.21). Catalysed by beta-glucosidase: Blut17040_07640, Blut17040_28520, Blut17040_29700.
* Linamarin => Acetone cyanohydrin. Linamarin + H2O <=> Acetone cyanohydrin + beta-D-Glucose (R10040, EC 3.2.1.21). Catalysed by beta-glucosidase: Blut17040_07640, Blut17040_28520, Blut17040_29700.
